# Cell cycle organisation > mitosis and meiosis > meiotic recombination > meiotic crossover > class I interference-sensitive crossover pathway > accessory protein (BVF1)

Organism: Punica granatum
Source: MapMan bin assignment (PLAZA 5.0)

Genes assigned to this bin (1):
- PGR119G0241

Identifier: 13.3.5.5.1.9
Parent bin: Cell cycle organisation > mitosis and meiosis > meiotic recombination > meiotic crossover > class I interference-sensitive crossover pathway
